A KEGG organism pathway
Organism: Anas platyrhynchos (mallard) (Eukaryotes > Animals > Birds > Anseriformes)
Projected from a reference pathway through KEGG orthologs, so not all of it need apply to this organism.

Interactions and regulation (reference wiring, genes placed by orthology):
  Key: -> activation, -| inhibition, => induced expression, =| repressed expression, --- binding, -+- dissociation, ..> indirect effect, -/- lost interaction, ... state change.
  Calcium cation --- GUCA1C group (GUCA1C, GUCA1B, GUCA1A, 119714907 [GUCA1], 119715602 [GUCA1], 119715629 [GUCA1])
  GUCA1C group -| GUCY2F
  GUCY2F -> 3',5'-Cyclic GMP
  Calcium cation --- CALML4 group (CALML4, CALM1, CALM2, 101805317 [CALM])
  CALML4 group -| CNGA1/CNGB1
  3',5'-Cyclic GMP --- CNGA1/CNGB1
  GRK7/GRK1 -| RHO/101791298 [RHO] (phosphorylation)
  RHO/101791298 [RHO] -> GNAT2/GNAT1/GNB1
  GNAT2/GNAT1/GNB1 -> PDE6B/PDE6G
  SAG -| RHO/101791298 [RHO]
  RGS9 -| GNAT2/GNAT1/GNB1
  Magnesium cation --- GUCA1C group
  GUCA1C group -> GUCY2F
  RHO/101791298 [RHO] --- 11-cis-Retinal
  Retinal --- RHO/101791298 [RHO]
  3',5'-Cyclic GMP -+- CNGA1/CNGB1

Genes:
  101791298: LOW QUALITY PROTEIN: green-sensitive opsin [K04250]
  RHO (101793267): rhodopsin [K04250]
  GRK7 (101796971): rhodopsin kinase GRK7 isoform X1 [K00909; EC 2.7.11.14]
  GRK1 (119714810): rhodopsin kinase GRK1 isoform X1 [K00909; EC 2.7.11.14]
  SAG (101795496): S-arrestin isoform X1 [K19627]
  GNAT2 (101803554): guanine nucleotide-binding protein G(t) subunit alpha-2 [K04631]
  GNAT1 (113845087): guanine nucleotide-binding protein G(t) subunit alpha-1 [K04631]
  GNB1 (101803096): guanine nucleotide-binding protein G(I)/G(S)/G(T) subunit beta-1 [K04536]
  RGS9 (101803109): regulator of G-protein signaling 9 isoform X1 [K13765]
  PDE6B (101790863): rod cGMP-specific 3',5'-cyclic phosphodiesterase subunit beta isoform X1 [K13756; EC 3.1.4.35]
  PDE6G (113845531): retinal rod rhodopsin-sensitive cGMP 3',5'-cyclic phosphodiesterase subunit gamma [K13759]
  GUCY2F (101800833): retinal guanylyl cyclase 2 [K12322; EC 4.6.1.2]
  GUCA1C (101802566): guanylyl cyclase-activating protein 3 isoform X2 [K08328]
  GUCA1B (101790159): guanylyl cyclase-activating protein 2 [K08328]
  GUCA1A (101790355): guanylyl cyclase-activating protein 1 [K08328]
  119714907: LOW QUALITY PROTEIN: guanylyl cyclase-activating protein 1-like [K08328]
  119715602: guanylyl cyclase-activating protein 1-like [K08328]
  119715629: guanylyl cyclase-activating protein 1-like [K08328]
  SLC24A1 (101804742): sodium/potassium/calcium exchanger 1 [K13749]
  101805317: calmodulin, striated muscle [K02183]
  CALML4 (101804276): calmodulin-like protein 4 [K02183]
  CALM1 (101790182): calmodulin [K02183]
  CALM2 (101799716): calmodulin-2 [K02183]
  CNGA1 (101802701): cGMP-gated cation channel alpha-1 [K04948]
  CNGB1 (101799793): LOW QUALITY PROTEIN: cyclic nucleotide-gated cation channel beta-1 [K04952]

The pathway described above: Phototransduction - Anas platyrhynchos (mallard)
KEGG pathway apla04744
Class: Organismal Systems > Sensory system
